# Protein modification > phosphorylation > CAMK protein kinase superfamily > SNF1-related SnRK1 kinase complex > regulatory subunit betagamma

Organism: Lotus japonicus
Source: MapMan bin assignment (PLAZA 5.0)

Genes assigned to this bin (5):
- Lj4g0019649
- Lj1g0019878
- Lj5g0026589
- Lj5g0015789
- Lj6g0006467

Identifier: 18.4.5.1.4
Parent bin: Protein modification > phosphorylation > CAMK protein kinase superfamily > SNF1-related SnRK1 kinase complex
